Spty2d1
Organism: Rattus norvegicus (translated from human by orthology)
Identifier: A0A8I6AF29

Regulation collected from pathway and interaction resources:
Foxp3 regulates transcription of Spty2d1 [HTRIdb; PMID 20554955]